# dystonia 23

Organism: Mus musculus
Source: Rat Genome Database disease ontology annotations
Evidence codes: ISO sequence orthology

A focal dystonia characterized by adult-onset cervical dystonia typically in the fourth or fifth decade of life that has material basis in autosomal dominant inheritance of heterozygous mutation in the CACNA1B gene on chromosome 9q34.

Genes annotated directly (2):
- Cacna1b (calcium channel, voltage-dependent, N type, alpha 1B subunit): ISO from ClinVar PMID:25741868
- Ciz1 (CDKN1A interacting zinc finger protein 1): ISO from ClinVar PMID:25741868

Identifier: DOID:0090051
Synonyms: DYT23
Parent terms: is a autosomal dominant disease; is a focal dystonia
